Cellular respiration > tricarboxylic acid cycle > 2-oxoglutarate dehydrogenase complex > component E1
Lolium perenne, MapMan bin assignment (PLAZA 5.0)

Identifier: 2.3.4.1
Parent bin: Cellular respiration > tricarboxylic acid cycle > 2-oxoglutarate dehydrogenase complex

Genes assigned to this bin (2):
- V3.Lp_chr2_0G738
- V3.Lp_chr2_0G14844
